Pathway: Spliceosome - Salmo salar (Atlantic salmon)
KEGG pathway sasa03040
Organism: Salmo salar (Atlantic salmon) (Eukaryotes > Animals > Fishes > other Teleostei)
Projected from a reference pathway through KEGG orthologs, so not all of it need apply to this organism.
Class: Genetic Information Processing > Transcription

## Genes
* hspa8 (100194521): heat shock protein 8 [K03283]
* hsc70 (100196655): heat shock protein 70 [K03283]
* hspa1b (106566386): heat shock 70 kDa protein-like [K03283]
* 106567641: heat shock cognate 70 kDa protein-like [K03283]
* 106572869: heat shock 70 kDa protein-like [K03283]
* hsp70 (106596195): heat shock 70 kDa protein [K03283]
* HSP70 (106599929): heat shock 70 kDa protein-like [K03283]
* 106601018: heat shock 70 kDa protein-like [K03283]
* HSP70 (106603659): heat shock cognate 70 kDa protein [K03283]
* 106607232: heat shock 70 kDa protein-like [K03283]
* 106607282: heat shock 70 kDa protein-like [K03283]
* 106613013: heat shock cognate 70 kDa protein-like [K03283]
* snw1 (106571721): SNW domain-containing protein 1 [K06063]
* 106608236: SNW domain-containing protein 1 [K06063]
* ppie (100196306): peptidylprolyl isomerase E [K09564; EC 5.2.1.8]
* ppih (100196204): peptidylprolyl isomerase H [K09567; EC 5.2.1.8]
* prp19 (100380596): PRP19/PSO4 homolog (S. cerevisiae) [K10599; EC 2.3.2.27]
* 106602585: pre-mRNA-processing factor 19-like [K10599; EC 2.3.2.27]
* 106609896: pre-mRNA-processing factor 19 [K10599; EC 2.3.2.27]
* 106611702: pre-mRNA-processing factor 19-like [K10599; EC 2.3.2.27]
* snrpb (100196021): Small nuclear ribonucleoprotein-associated protein B [K11086]
* 106563120: small nuclear ribonucleoprotein Sm D3 [K11088]
* SMD3 (106566253): small nuclear ribonucleoprotein Sm D3-like [K11088]
* SMD3 (106585463): small nuclear ribonucleoprotein Sm D3-like [K11088]
* snrpa (100196241): U1 small nuclear ribonucleoprotein A [K11091]
* snrpb2 (100286438): U2 small nuclear ribonucleoprotein B'' [K11094]
* snrpb2 (106586069): U2 small nuclear ribonucleoprotein B'' [K11094]
* RU1C (106566914): U1 small nuclear ribonucleoprotein C [K11095]
* snrpc (106572348): U1 small nuclear ribonucleoprotein C [K11095]
* RU1C (106582700): U1 small nuclear ribonucleoprotein C [K11095]
* SMD2 (106581107): small nuclear ribonucleoprotein D2 [K11096]
* SMD2 (106603799): small nuclear ribonucleoprotein D2 [K11096]
* SMD2 (106612977): small nuclear ribonucleoprotein D2 [K11096]
* snrpe (100195665): Small nuclear ribonucleoprotein E [K11097]
* RUXE (106565620): small nuclear ribonucleoprotein E [K11097]
* RUXF (106561682): small nuclear ribonucleoprotein F-like [K11098]
* RUXF (106573056): small nuclear ribonucleoprotein F-like [K11098]
* RUXF (106576293): small nuclear ribonucleoprotein F-like [K11098]
* 106609479: small nuclear ribonucleoprotein F [K11098]
* ruxg (100196079): Small nuclear ribonucleoprotein G [K11099]
* RUXG (106572841): small nuclear ribonucleoprotein G [K11099]
* 106563485: U4/U6.U5 tri-snRNP-associated protein 1-like [K11984]
* sart1 (106603146): U4/U6.U5 tri-snRNP-associated protein 1-like [K11984]
* lsm2 (100286658): LSM2 homolog, U6 small nuclear RNA and mRNA degradation associated [K12621]
* lsm3 (100286430): LSM3 homolog, U6 small nuclear RNA and mRNA degradation associated [K12622]
* LSM4 (106573909): U6 snRNA-associated Sm-like protein LSm4 [K12623]
* LSM4 (106613629): U6 snRNA-associated Sm-like protein LSm4 [K12623]
* lsm5 (100286720): U6 snRNA-associated Sm-like protein LSm5 [K12624]
* 106590312: U6 snRNA-associated Sm-like protein LSm5 [K12624]
* LSM6 (106610200): U6 snRNA-associated Sm-like protein LSm6 [K12625]
* LSM6 (106610231): U6 snRNA-associated Sm-like protein LSm6 [K12625]
* lsm7 (100195694): LSM7 homolog, U6 small nuclear RNA associated (S. cerevisiae) [K12626]
* lsm7 (106569602): LSM7 homolog, U6 small nuclear RNA and mRNA degradation associated [K12626]
* lsm8 (100196819): LSM8 homolog, U6 small nuclear RNA associated [K12627]
* 106589648: U6 snRNA-associated Sm-like protein LSm8 [K12627]
* 106593664: U6 snRNA-associated Sm-like protein LSm8 [K12627]
* 106596537: U6 snRNA-associated Sm-like protein LSm8 [K12627]
* 106596712: U6 snRNA-associated Sm-like protein LSm8 [K12627]
* prpf4 (100194835): U4/U6 small nuclear ribonucleoprotein PRP4 [K12662]
* ppil1 (106565501): peptidyl-prolyl cis-trans isomerase-like 1 [K12733; EC 5.2.1.8]
* PPIL1 (106583560): peptidyl-prolyl cis-trans isomerase-like 1 [K12733; EC 5.2.1.8]
* roa1 (100195734): Heterogeneous nuclear ribonucleoprotein A1 [K12741]
* ro32 (100196114): Heterogeneous nuclear ribonucleoprotein A3 homolog 2 [K12741]
* 106565459: heterogeneous nuclear ribonucleoprotein A1-like [K12741]
* ROA1 (106572585): heterogeneous nuclear ribonucleoprotein A1-like [K12741]
* 106582471: heterogeneous nuclear ribonucleoprotein A3-like [K12741]
* hnrnpa1 (106583249): heterogeneous nuclear ribonucleoprotein A1 [K12741]
* ddx46 (106603964): DEAD-box helicase 46 [K12811; EC 5.6.2.7]
* ddx39b (100194897): Spliceosome RNA helicase BAT1 [K12812; EC 5.6.2.7]
* dhx16 (106582345): putative pre-mRNA-splicing factor ATP-dependent RNA helicase DHX16 [K12813; EC 5.6.2.6]
* 106605222: putative pre-mRNA-splicing factor ATP-dependent RNA helicase DHX16 [K12813; EC 5.6.2.6]
* 106562086: pre-mRNA-splicing factor ATP-dependent RNA helicase PRP16-like [K12815; EC 5.6.2.6]
* 106587179: pre-mRNA-splicing factor ATP-dependent RNA helicase PRP16-like [K12815; EC 5.6.2.6]
* cdc40 (106607980): cell division cycle 40 [K12816]
* prpf18 (106561239): pre-mRNA-splicing factor 18 [K12817]
* 106589300: ATP-dependent RNA helicase DHX8 [K12818; EC 5.6.2.6]
* 106589301: ATP-dependent RNA helicase DHX8-like [K12818; EC 5.6.2.6]
* 106577609: pre-mRNA-splicing factor ATP-dependent RNA helicase DHX15-like [K12820; EC 5.6.2.6]
* 106602719: pre-mRNA-splicing factor ATP-dependent RNA helicase DHX15 [K12820; EC 5.6.2.6]
* 106609999: pre-mRNA-splicing factor ATP-dependent RNA helicase DHX15-like [K12820; EC 5.6.2.6]
* 106586165: pre-mRNA-processing factor 40 homolog A-like [K12821]
* 106571670: RNA-binding protein 25-like [K12822]
* 106611484: RNA-binding protein 25-like [K12822]
* 106564904: probable ATP-dependent RNA helicase DDX5 [K12823; EC 5.6.2.7]
* DDX5 (106588346): probable ATP-dependent RNA helicase DDX5 [K12823; EC 5.6.2.7]
* 106601397: probable ATP-dependent RNA helicase DDX5 [K12823; EC 5.6.2.7]
* DDX5 (106607064): probable ATP-dependent RNA helicase DDX5 [K12823; EC 5.6.2.7]
* sf3a1 (100196723): splicing factor 3A subunit 1 [K12825]
* 106585510: splicing factor 3A subunit 1 [K12825]
* sf3a2 (100306862): splicing factor 3A subunit 2 [K12826]
* 106599988: splicing factor 3A subunit 2 [K12826]
* SF3A3 (106570281): splicing factor 3A subunit 3 [K12827]
* sf3a3 (106588664): splicing factor 3A subunit 3 [K12827]
* sf3b1 (100380860): splicing factor 3B subunit 1 [K12828]
* 106586372: splicing factor 3B subunit 1 [K12828]
* sf3b2 (100380394): splicing factor 3B subunit 2 [K12829]
* 106608993: splicing factor 3B subunit 2 [K12829]
* sf3b3 (106560859): splicing factor 3B subunit 3 [K12830]
* sf3b5 (100286693): splicing factor 3B subunit 5 [K12832]
* sf3b6 (106571604): pre-mRNA branch site protein p14 [K12833]
* PM14 (106608115): pre-mRNA branch site protein p14 [K12833]
* phf5a (100196818): PHD finger-like domain-containing protein 5A [K12834]
* PHF5A (106609350): PHD finger-like domain-containing protein 5A [K12834]
* 106601605: ATP-dependent RNA helicase DDX42-like [K12835; EC 5.6.2.7]
* 106606756: ATP-dependent RNA helicase DDX42-like [K12835; EC 5.6.2.7]
* smndc1 (100195756): survival of motor neuron-related-splicing factor 30 [K12839]
* 106607287: survival of motor neuron-related-splicing factor 30 [K12839]
* 106576190: splicing factor 45 [K12840]
* rbm17 (106609273): splicing factor 45 [K12840]
* cherp (106573815): calcium homeostasis endoplasmic reticulum protein [K12841]
* cherp (106613681): calcium homeostasis endoplasmic reticulum protein [K12841]
* prpf3 (106575056): U4/U6 small nuclear ribonucleoprotein PRP3 [K12843]
* 106591979: U4/U6 small nuclear ribonucleoprotein PRP3 [K12843]
* prpf31 (100380586): U4/U6 small nuclear ribonucleoprotein PRP31 [K12844]
* prpf31 (106577231): U4/U6 small nuclear ribonucleoprotein PRP31 [K12844]
* NH2L1 (106589607): NHP2-like protein 1 [K12845]
* NH2L1 (106601742): NHP2-like protein 1 [K12845]
* 106606728: NHP2-like protein 1 [K12845]
* 106609990: NHP2-like protein 1 [K12845]
* snrnp27 (100196424): U4/U6.U5 tri-snRNP-associated protein 3 [K12846]
* 106585104: U4/U6.U5 tri-snRNP-associated protein 3 [K12846]
* usp39 (106580344): U4/U6.U5 tri-snRNP-associated protein 2-like [K12847]
* zmat2 (106603901): U4/U6.U5 tri-snRNP component SNU23 [K12848]
* pr38a (100196736): pre-mRNA-splicing factor 38A [K12849]
* prpf38a (106560514): pre-mRNA-splicing factor 38A [K12849]
* PR38B (106569674): pre-mRNA-splicing factor 38B [K12850]
* PR38B (106600568): pre-mRNA-splicing factor 38B [K12850]
* 106579886: U5 small nuclear ribonucleoprotein 200 kDa helicase-like [K12854; EC 5.6.2.6]
* U520 (106585548): U5 small nuclear ribonucleoprotein 200 kDa helicase [K12854; EC 5.6.2.6]
* prpf6 (106566569): pre-mRNA-processing factor 6 [K12855]
* prp8 (100380699): pre-mRNA-processing factor 8 [K12856]
* prpf8 (106612861): pre-mRNA-processing factor 8 [K12856]
* ddx23 (106571944): probable ATP-dependent RNA helicase DDX23 [K12858; EC 5.6.2.7]
* TXN4A (106570226): U5 snRNP protein, DIM1 family [K12859]
* TXN4A (106570228): U5 snRNP protein, DIM1 family [K12859]
* 106588588: U5 snRNP protein, DIM1 family [K12859]
* cdc5l (100380809): pre-mRNA-splicing factor CDC5/CEF1 [K12860]
* cdc5l (106599718): pre-mRNA-splicing factor CDC5/CEF1 [K12860]
* bcas2 (100196191): pre-mRNA-splicing factor SPF27 [K12861]
* bcas2 (106572027): pre-mRNA-splicing factor SPF27 [K12861]
* cwc15 (100196400): protein CWC15 [K12863]
* 106603372: protein CWC15 [K12863]
* ctbl1 (100195538): beta-catenin-like protein 1 [K12864]
* 106566902: beta-catenin-like protein 1 [K12864]
* pqbp1 (100286483): polyglutamine-binding protein 1 [K12865]
* xab2 (100380533): Pre-mRNA-splicing factor SYF1 [K12867]
* 106607544: pre-mRNA-splicing factor SYF1-like [K12867]
* syf2 (100195311): pre-mRNA-splicing factor SYF2 [K12868]
* SYF2 (106610898): pre-mRNA-splicing factor SYF2 [K12868]
* isy1 (106566276): pre-mRNA-splicing factor ISY1 [K12870]
* 106598619: coiled-coil domain-containing protein 12-like [K12871]
* 106595689: bud site selection protein 31 [K12873]
* aqr (106601543): intron-binding protein aquarius [K12874]
* acin1 (106569440): apoptotic chromatin condensation inducer 1 [K12875]
* acin1b (106577794): apoptotic chromatin condensation inducer in the nucleus-like [K12875]
* 106600278: apoptotic chromatin condensation inducer in the nucleus-like [K12875]
* 106608850: apoptotic chromatin condensation inducer in the nucleus-like [K12875]
* rbm8a (100196667): RNA binding motif protein 8A [K12876]
* RBM8A (106581844): RNA-binding protein 8A [K12876]
* magoh (106560432): protein mago nashi homolog [K12877]
* MGN (106584057): protein mago nashi homolog [K12877]
* 106569323: THO complex subunit 1-like [K12878]
* thoc1 (106600433): THO complex subunit 1-like [K12878]
* 106567846: THO complex subunit 2-like [K12879]
* 106603379: THO complex subunit 2-like [K12879]
* 106604138: THO complex subunit 3-like [K12880]
* 106612284: THO complex subunit 3 [K12880]
* THOC4 (106564930): THO complex subunit 4-A-like [K12881]
* THOC4 (106588091): THO complex subunit 4-like [K12881]
* 106601422: THO complex subunit 4-like [K12881]
* 106601423: THO complex subunit 4-like [K12881]
* 106606965: THO complex subunit 4-like [K12881]
* THOC4 (106606979): THO complex subunit 4-like [K12881]
* nbp1a (100306803): Nuclear cap-binding protein subunit 1-A [K12882]
* 106611634: nuclear cap-binding protein subunit 1-like [K12882]
* ncbp2 (100196301): nuclear cap binding protein subunit 2 [K12883]
* HNRPC (106569367): heterogeneous nuclear ribonucleoprotein C1/C2 [K12884]
* hnrnpc (106577997): heterogeneous nuclear ribonucleoprotein C1/C2 [K12884]
* 106600345: heterogeneous nuclear ribonucleoprotein C1/C2 [K12884]
* 106611724: heterogeneous nuclear ribonucleoprotein G [K12885]
* HNRPK (106562047): heterogeneous nuclear ribonucleoprotein K [K12886]
* 106568347: heterogeneous nuclear ribonucleoprotein K [K12886]
* HNRPK (106580094): heterogeneous nuclear ribonucleoprotein K [K12886]
* hnrnpk (106585684): heterogeneous nuclear ribonucleoprotein K [K12886]
* hnrpm (100195139): heterogeneous nuclear ribonucleoprotein M [K12887]
* 106573572: heterogeneous nuclear ribonucleoprotein M [K12887]
* hnrnpua (106568770): heterogeneous nuclear ribonucleoprotein U [K12888]
* 106571586: heterogeneous nuclear ribonucleoprotein U-like [K12888]
* sfrs1 (100380358): Splicing factor, arginine/serine-rich 1 [K12890]
* 106563938: serine/arginine-rich splicing factor 1B-like [K12890]
* 106593141: serine/arginine-rich splicing factor 1B-like [K12890]
* 106612789: serine/arginine-rich splicing factor 1B-like [K12890]
* SFRS2 (106589849): serine/arginine-rich splicing factor 2-like [K12891]
* srsf2 (106601525): serine and arginine rich splicing factor 2 [K12891]
* srsf2a (106612293): serine/arginine-rich splicing factor 2-like [K12891]
* SFRS3 (106565348): serine/arginine-rich splicing factor 3-like [K12892]
* srsf3b (106565658): serine/arginine-rich splicing factor 3 [K12892]
* SFRS3 (106583084): serine/arginine-rich splicing factor 3 [K12892]
* 106583545: serine/arginine-rich splicing factor 3-like [K12892]
* sfrs6 (100195236): Splicing factor, arginine/serine-rich 6 [K12893]
* 106570648: serine/arginine-rich splicing factor 4-like [K12893]
* 106571090: serine/arginine-rich splicing factor 5-like [K12893]
* SFRS6 (106571981): serine/arginine-rich splicing factor 6-like [K12893]
* srsf6 (106582777): serine and arginine rich splicing factor 6 [K12893]
* 106589034: serine/arginine-rich splicing factor 4-like [K12893]
* srsf5a (106602985): serine/arginine-rich splicing factor 5-like [K12893]
* SFRS5 (106608158): serine/arginine-rich splicing factor 5-like [K12893]
* SFRS5 (106611464): serine/arginine-rich splicing factor 5-like [K12893]
* srsf7b (106564788): serine and arginine rich splicing factor 7 [K12896]
* srsf7a (106567629): serine/arginine-rich splicing factor 7-like [K12896]
* SFRS7 (106580853): serine/arginine-rich splicing factor 7-like [K12896]
* SFRS7 (106584788): serine/arginine-rich splicing factor 7-like [K12896]
* SFRS7 (106603690): serine/arginine-rich splicing factor 7-like [K12896]
* SFRS3 (106612606): serine/arginine-rich splicing factor 7-like [K12896]
* tra2a (106588872): transformer-2 protein homolog alpha-like [K12897]
* if4a3 (100195929): Eukaryotic initiation factor 4A-III [K13025; EC 5.6.2.7]
* 106564785: eukaryotic initiation factor 4A-III [K13025; EC 5.6.2.7]
* 106580678: RNA-binding protein FUS-like [K13098]
* fus (106600706): FUS RNA binding protein [K13098]
* 106612447: RNA-binding protein FUS-like [K13098]
* bud13 (106591532): pre-mRNA-splicing factor CWC26 [K13106]
* 106567889: RNA-binding motif protein, X-linked 2 [K13107]
* rbmx2 (106603585): RNA-binding motif protein, X-linked 2 [K13107]
* 106580291: THO complex subunit 5 homolog [K13174]
* 106585010: THO complex subunit 5 homolog [K13174]
* thoc6 (100196413): THO complex 6 homolog (Drosophila) [K13175]
* 106600718: THO complex subunit 6 homolog [K13175]
* thoc7 (100196455): THO complex 7 [K13176]
* thoc7 (106565933): THO complex 7 [K13176]
* 106600823: protein CASC3-like [K14323]
* 106607498: protein CASC3-like [K14323]
* srsf9 (100195385): Splicing factor, arginine/serine-rich 9 [K21123]
* 106568192: serine/arginine-rich splicing factor 9-like [K21123]
* 106580309: serine/arginine-rich splicing factor 1-like [K21123]
* srsf9 (106584994): serine and arginine rich splicing factor 9 [K21123]
* ccd49 (100196774): pre-mRNA-splicing factor CWC25 [K28450]
* 106587943: pre-mRNA-splicing factor CWC25 [K28450]
